A KEGG organism pathway
Organism: Strongylocentrotus purpuratus (purple sea urchin) (Eukaryotes > Animals > other Deuterostomes > Echinoderms)
Genes are placed on KEGG's reference pathway by orthology. The organism may not use every step.

Reaction sequence 1:
Step 1: Uracil <=> 5,6-Dihydrouracil. 5,6-Dihydrouracil + NADP+ <=> Uracil + NADPH + H+ (R00978, EC 1.3.1.2). Catalysed by dihydropyrimidine dehydrogenase (NADP+): dpyd (575768).
Step 2: 5,6-Dihydrouracil <=> 3-Ureidopropionate. 5,6-Dihydrouracil + H2O <=> 3-Ureidopropionate (R02269, EC 3.5.2.2). Catalysed by dihydropyrimidinase: 115918887, 579662.
Step 3: 3-Ureidopropionate <=> beta-Alanine. 3-Ureidopropionate + H2O <=> beta-Alanine + CO2 + Ammonia (R00905, EC 3.5.1.6). Catalysed by beta-ureidopropionase: upb1 (585985).
Step 4: New starting compound: Thymine => (R)-5,6-Dihydrothymine. (R)-5,6-Dihydrothymine + NADP+ <=> Thymine + NADPH + H+ (R01415, EC 1.3.1.2). Catalysed by dihydropyrimidine dehydrogenase (NADP+): dpyd.
Step 5: (R)-5,6-Dihydrothymine => (R)-3-Ureidoisobutyrate. (R)-5,6-Dihydrothymine + H2O <=> (R)-3-Ureidoisobutyrate (R03055, EC 3.5.2.2). Catalysed by dihydropyrimidinase: 115918887, 579662.
Step 6: (R)-3-Ureidoisobutyrate => (R)-3-Amino-2-methylpropanoate. (R)-3-Ureidoisobutyrate + H2O <=> (R)-3-Amino-2-methylpropanoate + CO2 + Ammonia (R04666, EC 3.5.1.6). Catalysed by beta-ureidopropionase: upb1.

Reaction sequence 2 (genes listed for only part of it):
Step 1: Propanoyl-CoA <=> Propenoyl-CoA. Electron-transferring flavoprotein + Propanoyl-CoA <=> Reduced electron-transferring flavoprotein + Propenoyl-CoA (R04432, EC 1.3.8.1). Catalysed by butyryl-CoA dehydrogenase: acads (579817). Alternatively: Propanoyl-CoA + Oxygen <=> Propenoyl-CoA + Hydrogen peroxide (R12356, EC 1.3.3.6). Catalysed by acyl-CoA oxidase: acox1 (578168), 580036, 580903, 580963.
Step 2: Propenoyl-CoA <=> 3-Hydroxypropionyl-CoA. 3-Hydroxypropionyl-CoA <=> Propenoyl-CoA + H2O (R03045, EC 4.2.1.17). Catalysed by enoyl-CoA hydratase: echs1 (575690); enoyl-CoA hydratase / 3-hydroxyacyl-CoA dehydrogenase / 3,2-trans-enoyl-CoA isomerase: 588204, 753669; enoyl-CoA hydratase / long-chain 3-hydroxyacyl-CoA dehydrogenase: hadha (585357).
Step 3: 3-Hydroxypropionyl-CoA <=> 3-Hydroxypropanoate. 3-Hydroxypropanoate + CoA <=> 3-Hydroxypropionyl-CoA + H2O (R03158, EC 3.1.2.4). Catalysed by 3-hydroxyisobutyryl-CoA hydrolase: hibch (586315).
Step 4: 3-Hydroxypropanoate <=> 3-Oxopropanoate. Reaction R01608. No gene is listed for this step.
Step 5: 3-Oxopropanoate => Acetyl-CoA. 3-Oxopropanoate + CoA + NAD+ <=> Acetyl-CoA + CO2 + NADH + H+ (R00705, EC 1.2.1.18, 1.2.1.27). Catalysed by malonate-semialdehyde dehydrogenase (acetylating) / methylmalonate-semialdehyde dehydrogenase: aldh6a1 (578337). Alternatively: 3-Oxopropanoate + CoA + NADP+ <=> Acetyl-CoA + CO2 + NADPH + H+ (R00706, EC 1.2.1.18). Catalysed by malonate-semialdehyde dehydrogenase (acetylating) / methylmalonate-semialdehyde dehydrogenase: aldh6a1.

Further reactions:
  beta-Alanine <=> 3-Oxopropanoate. beta-Alanine + 2-Oxoglutarate <=> 3-Oxopropanoate + L-Glutamate (R00908, EC 2.6.1.19). Catalysed by 4-aminobutyrate aminotransferase / (S)-3-amino-2-methylpropionate transaminase: abat (577656).
  Carnosine => beta-Alanine + L-Histidine. Carnosine + H2O <=> beta-Alanine + L-Histidine (R01166, EC 3.4.13.18). Catalysed by cytosolic nonspecific dipeptidase: cndp2 (594228).
  L-Aspartate => beta-Alanine. L-Aspartate <=> beta-Alanine + CO2 (R00489, EC 4.1.1.11, 4.1.1.15). Catalysed by glutamate decarboxylase: 579659; sulfinoalanine decarboxylase / aspartate 1-decarboxylase: 575490, 586143, 591383.
  Malonyl-CoA => Acetyl-CoA. Malonyl-CoA <=> Acetyl-CoA + CO2 (R00233, EC 4.1.1.9). Catalysed by malonyl-CoA decarboxylase: 753309, 754019.
  3-Aminopropanal => beta-Alanine. 3-Aminopropanal + NAD+ + H2O <=> beta-Alanine + NADH + H+ (R00904, EC 1.2.1.3). Catalysed by aldehyde dehydrogenase (NAD+): 105445170, 105445554, 581706, 581754, aldh16a1 (593236), 756945; aldehyde dehydrogenase family 9 member A1: 115918585, 580956, 583864; aldehyde dehydrogenase family 7 member A1: aldh7a1 (588376).
  4-Aminobutyraldehyde => 4-Aminobutanoate. 4-Aminobutyraldehyde + NAD+ + H2O <=> 4-Aminobutanoate + NADH + H+ (R02549, EC 1.2.1.3). Catalysed by aldehyde dehydrogenase (NAD+): 105445170, 105445554, 581706, 581754, aldh16a1, 756945; aldehyde dehydrogenase family 9 member A1: 115918585, 580956, 583864; aldehyde dehydrogenase family 7 member A1: aldh7a1.

Compounds on the reference map, across all species:
Acetyl-CoA; L-Aspartate; Malonyl-CoA; beta-Alanine; Propanoyl-CoA; Uracil; L-Histidine; 3-Oxopropanoate; Spermidine; 4-Aminobutanoate; Malonate; Carnosine; 5,6-Dihydrouracil; 4-Aminobutyraldehyde; Spermine; Propynoate; Pantothenate; Propenoyl-CoA; 1,3-Diaminopropane; 3-Hydroxypropanoate; N-Acetyl-beta-alanine; beta-Alanyl-N(pi)-methyl-L-histidine; beta-Alanyl-CoA; 3-Ureidopropionate; D-4'-Phosphopantothenate; Quinolinate; beta-Alanyl-L-arginine; beta-Alanyl-L-lysine; 3-Aminopropanal; 3-Hydroxypropionyl-CoA; beta-Nitropropanoate; 3-Aminopropiononitrile

This pathway is beta-Alanine metabolism - Strongylocentrotus purpuratus (purple sea urchin).
KEGG pathway spu00410
Class: Metabolism > Metabolism of other amino acids

Modules complete in this genome:
  Pyrimidine degradation, uracil => beta-alanine, thymine => 3-aminoisobutanoate (M00046)

Related pathways:
  Fatty acid biosynthesis; Pyrimidine metabolism; Alanine, aspartate and glutamate metabolism; Arginine and proline metabolism; Propanoate metabolism; Pantothenate and CoA biosynthesis
